Target: Cxcr4
Organism: Mus musculus (translated from human by orthology)
Identifier: A0A0R4J0N8

Regulation collected from pathway and interaction resources:
Cxcl12 (Stromal cell-derived factor 1) activates Cxcr4 [BioGRID, CellCall, CellChatDB, CellPhoneDB, CellTalkDB, Cui2007, DLRP, Fantom5, Guide2Pharma, HINT, HPMR, HPRD, ICELLNET, InnateDB, KEGG, KEGG-MEDICUS, Kirouac2010, Ramilowski2015, SIGNOR, STRING, Sparser, Wang, connectomeDB2020, iTALK, scConnect; PMID 21757744, 25495026, 10233851, 12714578, 18448868, 8752280, 8752281, 9551924, 9712844, 16626895, 18648536, 30476826, 18799424, 19837984, 28325822, 22633458, 16725153, 10699158, 21465240, 24023874, 11859124]
Grk6 inhibits Cxcr4 [HPRD, PhosphoSite, REACH, RLIMS-P, Sparser, Wang, dbPTM, iPTMnet, phosphoELM; PMID 19116316, 20048153, 24309376, 24489825, 25355818, 30936203, 34973340, 28328745, 32764981, 33249087]
Pim1 (Serine/threonine-protein kinase pim-1) activates Cxcr4 [PhosphoSite, REACH, RLIMS-P, SIGNOR, iPTMnet, phosphoELM; PMID 16357147, 26212080, 28694325, 19687226, 23360755, 23817178, 26075720, 29665227]
Ackr3 (Atypical chemokine receptor 3) acts on Cxcr4 [Cellinker, HINT, IntAct; PMID 29637711, 19380869, 21730065, 25775528, 27331810, 28862946, 29386406]
Ccr5 (C-C chemokine receptor type 5) activates Cxcr4 [DIP, HINT, HPRD, InnateDB, IntAct, Lit-BM-17, SPIKE, Wang; PMID 18632580, 12429730, 15660419, 18923649, 19758998, 17145710]
Cd4 (T-cell surface glycoprotein CD4) acts on Cxcr4 [BioGRID, Cellinker, Cui2007, HINT, HPRD, InnateDB, Wang; PMID 10816381, 14592831, 29637711, 19066282, 15660419]
Adra1a (Alpha-1A adrenergic receptor) acts on Cxcr4 [Cellinker, IntAct; PMID 29637711, 25775528, 27331810, 28862946]
Adra1b acts on Cxcr4 [Cellinker, IntAct; PMID 29637711, 25775528, 28862946, 29426850]
Ccr2 (C-C chemokine receptor type 2) acts on Cxcr4 [Cellinker, InnateDB; PMID 29637711, 19758998]
Cd74 (H-2 class II histocompatibility antigen gamma chain) activates Cxcr4 [Cellinker, SIGNOR, SPIKE; PMID 29637711, 19665027]
Cxcl14 (C-X-C motif chemokine 14) activates Cxcr4 [CellCall, CellPhoneDB, CellTalkDB, ICELLNET, Wang, connectomeDB2020; PMID 32239134, 28360196]
Gnai1 (Guanine nucleotide-binding protein G(i) subunit alpha-1) activates Cxcr4 [HINT, HPRD, KEGG, Wang; PMID 19380869, 10506573]
Grk3 (G protein-coupled receptor kinase 3) activates Cxcr4 [HPRD, NetPath, PhosphoPoint, SPIKE, Wang; PMID 11668182, 16189514]
Hif1a (Hypoxia-inducible factor 1-alpha) activates Cxcr4 [HINT, Wang; PMID 17083723, 20007689]
Hmgb1 (High mobility group protein B1) acts on Cxcr4 [CellTalkDB, Cellinker; PMID 22370717, 23519706]
Itch (E3 ubiquitin-protein ligase Itchy) activates Cxcr4 [BioGRID, Lit-BM-17, Wang; PMID 24489825, 19116316]
Jak3 acts on Cxcr4 [HPRD, InnateDB, PhosphoPoint, SPIKE; PMID 10506573, 16189514]
Mif (Macrophage migration inhibitory factor) activates Cxcr4 [CellTalkDB, ICELLNET, SIGNOR, connectomeDB2020; PMID 19665027, 17435771]
Prkcd (Protein kinase C delta type) inhibits Cxcr4 [HPRD, PhosphoSite, REACH, SIGNOR, iPTMnet, phosphoELM; PMID 10521508, 28449947]
Tff2 activates Cxcr4 [Wang, connectomeDB2020; PMID 19064997, 23183167]
Adrb2 (Beta-2 adrenergic receptor) acts on Cxcr4 [Cellinker; PMID 29637711]
Cel (Bile salt-activated lipase) acts on Cxcr4 [CellTalkDB, Cellinker, Fantom5, Ramilowski2015, connectomeDB2020, iTALK, talklr; PMID 18037996]
Grk2 (G protein-coupled receptor kinase 2) acts on Cxcr4 [Sparser, Wang; PMID 33073183]
Grk5 (G protein-coupled receptor kinase 5) inhibits (majority of sources) or activates Cxcr4 [REACH, RLIMS-P, SIGNOR, Sparser, Wang, iPTMnet; PMID 24632620]
Jak1 acts on Cxcr4 [HPRD, PhosphoPoint; PMID 12163560]
Jak2 (Tyrosine-protein kinase JAK2) acts on Cxcr4 [HPRD, InnateDB, PhosphoPoint, Wang; PMID 10506573]
Klf2 (Krueppel-like factor 2) inhibits Cxcr4 [SPIKE; PMID 19671192]
Npm1 (Nucleophosmin) inhibits Cxcr4 [InnateDB, Wang; PMID 17715399]
Pim3 (Serine/threonine-protein kinase pim-3) activates Cxcr4 [REACH, SIGNOR; PMID 26075720]
Ppia (Peptidyl-prolyl cis-trans isomerase A) inhibits Cxcr4 [InnateDB, Wang; PMID 17991743]
Prkd1 (Serine/threonine-protein kinase D1) inhibits Cxcr4 [REACH, RLIMS-P, SIGNOR; PMID 27127886]
Ptk2 (Focal adhesion kinase 1) acts on Cxcr4 [HPRD, NetPath, PhosphoPoint, SPIKE, Wang; PMID 11668182]
Sbp (Prostatic spermine-binding protein) activates Cxcr4 [CellTalkDB, Fantom5, Ramilowski2015, Wang, connectomeDB2020, iTALK, talklr; PMID 20802527]
Tff3 (Trefoil factor 3) acts on Cxcr4 [connectomeDB2020; PMID 26780310]
Tgfb1 (Transforming growth factor beta-1 proprotein) acts on Cxcr4 [CellTalkDB, Fantom5, STRING, iTALK; PMID 32196115]
Usp14 (Ubiquitin carboxyl-terminal hydrolase 14) activates Cxcr4 [SIGNOR, Wang; PMID 26523394]
Signalling regulators without a cited paper, each activates Cxcr4: Agt, F2 [KEGG, Wang]; Arnt, Ccl1, Ccl11, Ccl12, Ccl17, Ccl19, Ccl20, Ccl21a, Ccl21b, Ccl22, Ccl24, Ccl25, Ccl26, Ccl27, Ccl27a, Ccl28, Ccl3, Ccl4, Ccl7, Ccl9, Cd28, Cxcl1, Cxcl10, Cxcl13, Cxcl16, Cxcl2, Cxcl5, Cxcl9, Fgf2, Gnai2, Gnai3, Gnao1, Gnaz, Grk1, Grk4, Il4, Pf4, Ppbp, Q3ULU4, S1pr3, Sell, Xcl1 [Wang]; Pelp1 [Cui2007, Wang]
Signalling regulators without a cited paper, each inhibits Cxcr4: Gnb1, Gng2, Vhl [Wang]
Hif1a (Hypoxia-inducible factor 1-alpha) induces transcription of Cxcr4 [ExTRI, GEREDB, NTNU.Curated, PAZAR, Pavlidis2021, TFe, TRRUST, DoRothEA confidence A; PMID 16840440, 17075581, 17083723, 19212630, 19830694, 20007689, 20102637, 20869949, 21887463]
Yy1 (Transcriptional repressor protein YY1) represses transcription of Cxcr4 [ExTRI, NTNU.Curated, TFactS, TRRUST, DoRothEA confidence A; PMID 10229837, 11145693, 12571248, 14563373, 15737629, 15805285, 20068066]
Rela (Transcription factor p65) induces transcription of Cxcr4 [ExTRI, IntAct, TRRUST, DoRothEA confidence A; PMID 12690099, 16267013, 20068066, 20157762]
Erg (Transcriptional regulator ERG) induces transcription of Cxcr4 [ExTRI, NTNU.Curated, PAZAR, SIGNOR, TRRUST, DoRothEA confidence D; PMID 19396168, 20563261, 23918819]
Nfkb1 (Nuclear factor NF-kappa-B p105 subunit) induces transcription of Cxcr4 [ExTRI, TRRUST, DoRothEA confidence D; PMID 12690099, 20068066, 20157762]
Ets1 (Protein C-ets-1) induces transcription of Cxcr4 [ExTRI, NTNU.Curated, PAZAR, TRRUST, DoRothEA confidence A; PMID 16840440, 21741415]
Foxc2 (Forkhead box protein C2) induces transcription of Cxcr4 [ExTRI, GEREDB, NTNU.Curated; PMID 18187037, 20043076]
Foxo1 (Forkhead box protein O1) induces transcription of Cxcr4 [ExTRI, NTNU.Curated, TFactS, TRRUST, DoRothEA confidence D; PMID 16100571, 20068066]
Myc (Myc proto-oncogene protein) induces transcription of Cxcr4 [ENCODE-distal, ExTRI, GEREDB, NTNU.Curated, RegNetwork, TRED, TRRUST, DoRothEA confidence A; PMID 10229837, 11145693]
Nrf1 (Nuclear respiratory factor 1) induces transcription of Cxcr4 [ExTRI, GEREDB, TRRUST, DoRothEA confidence D; PMID 10381170, 20068066]
Arnt (Aryl hydrocarbon receptor nuclear translocator) regulates transcription of Cxcr4 [PAZAR; PMID 13679920]
Bcl6 (B-cell lymphoma 6 protein homolog) induces transcription of Cxcr4 [ExTRI, NTNU.Curated, ReMap, DoRothEA confidence D; PMID 19631565]
Cebpb (CCAAT/enhancer-binding protein beta) induces transcription of Cxcr4 [ENCODE-distal, ExTRI, NTNU.Curated; PMID 23966000]
Creb1 (Cyclic AMP-responsive element-binding protein 1) induces transcription of Cxcr4 [RegNetwork, TRED, TRRUST, DoRothEA confidence A; PMID 11874984]
Creb3 induces transcription of Cxcr4 [ExTRI, TRRUST, DoRothEA confidence D; PMID 20473547]
Dnmt1 (DNA (cytosine-5)-methyltransferase 1) represses transcription of Cxcr4 [ExTRI, TRRUST, DoRothEA confidence D; PMID 19932585]
Epas1 (Endothelial PAS domain-containing protein 1) regulates transcription of Cxcr4 [PAZAR; PMID 20061373]
Etv4 induces transcription of Cxcr4 [ExTRI, NTNU.Curated; PMID 21831961]
Etv5 (ETS translocation variant 5) induces transcription of Cxcr4 [ExTRI, NTNU.Curated; PMID 21816850]
Foxa2 (Hepatocyte nuclear factor 3-beta) induces transcription of Cxcr4 [ExTRI, NTNU.Curated; PMID 20043076]
Foxc1 (Forkhead box protein C1) induces transcription of Cxcr4 [ExTRI, GEREDB, NTNU.Curated; PMID 18187037]
Foxh1 (Forkhead box protein H1) induces transcription of Cxcr4 [ExTRI, NTNU.Curated; PMID 20043076]
Foxo3 (Forkhead box protein O3) induces transcription of Cxcr4 [TFactS; PMID 16100571]
Foxp3 (Forkhead box protein P3) regulates transcription of Cxcr4 [HTRIdb; PMID 20554955]
Hdac3 (Histone deacetylase 3) represses transcription of Cxcr4 [TRRUST; PMID 20473547]
Irf1 (Interferon regulatory factor 1) regulates transcription of Cxcr4 [PAZAR; PMID 21447649]
Irf2 (Interferon regulatory factor 2) represses transcription of Cxcr4 [ExTRI, PAZAR, TRRUST, DoRothEA confidence D; PMID 21447649]
Jun (Transcription factor Jun) induces transcription of Cxcr4 [ENCODE-distal, NTNU.Curated; PMID 17130833]
Klf2 (Krueppel-like factor 2) represses transcription of Cxcr4 [ExTRI, GEREDB, TRRUST, DoRothEA confidence D; PMID 19671192]
Klf5 (Krueppel-like factor 5) induces transcription of Cxcr4 [TRRUST, DoRothEA confidence D; PMID 19460858]
Lef1 (Lymphoid enhancer-binding factor 1) induces transcription of Cxcr4 [Pavlidis2021; PMID 23257686]
Max (Protein max) induces transcription of Cxcr4 [ENCODE-distal, ExTRI, NTNU.Curated; PMID 11145693]
Mxd1 represses transcription of Cxcr4 [ExTRI, NTNU.Curated; PMID 11145693]
Myb induces transcription of Cxcr4 [ExTRI, NTNU.Curated, ReMap, DoRothEA confidence D; PMID 21261996]
Pax3 induces transcription of Cxcr4 [ExTRI, TRRUST, DoRothEA confidence D; PMID 20068066]
Pou3f1 (POU domain, class 3, transcription factor 1) induces transcription of Cxcr4 [ExTRI, NTNU.Curated; PMID 14550764]
Pou5f1 (POU domain, class 5, transcription factor 1) induces transcription of Cxcr4 [ExTRI, NTNU.Curated; PMID 20043076]
Snai2 (Zinc finger protein SNAI2) induces transcription of Cxcr4 [HOCOMOCO, SIGNOR, TRRUST, DoRothEA confidence A; PMID 22074556]
Sox17 induces transcription of Cxcr4 [ExTRI, NTNU.Curated; PMID 20043076]
Sp1 induces transcription of Cxcr4 [ExTRI, NTNU.Curated; PMID 12791666]
Tp53 (Cellular tumor antigen p53) represses transcription of Cxcr4 [ExTRI, NTNU.Curated; PMID 17130833]
Usf1 (Upstream stimulatory factor 1) induces transcription of Cxcr4 [ExTRI, NTNU.Curated, RegNetwork, TRED, TRRUST, DoRothEA confidence A; PMID 10229837]
Usf2 (Upstream stimulatory factor 2) induces transcription of Cxcr4 [ENCODE-distal, RegNetwork, TRED, TRRUST, DoRothEA confidence A; PMID 10229837]
Vhl (von Hippel-Lindau disease tumor suppressor) represses transcription of Cxcr4 [TRRUST; PMID 13679920]
Ybx1 (Y-box-binding protein 1) induces transcription of Cxcr4 [SIGNOR, TRRUST, DoRothEA confidence D; PMID 17072343]
Zbtb16 induces transcription of Cxcr4 [ExTRI, TRRUST, DoRothEA confidence D; PMID 18568019]
Binding partners, no direction known: Arrb2 [HPRD, Wang; PMID 10644702]; Cxcr4 [HINT, HPRD, InnateDB; PMID 18799424, 19380869, 23170857, 10506573, 12433920, 19758998]; Dbn1 [HINT, IntAct; PMID 20215400, 23926103]; Hspa8 [HPRD, InnateDB; PMID 16365278]; Itga4 [HINT, InnateDB; PMID 17077324, 18448868]; Myh9 [HPRD, SPIKE; PMID 12421915, 17145710]; Ptpn11 [HPRD, Wang; PMID 11157475]; Ptpn6 [HPRD, SPIKE, Wang; PMID 10506573, 16189514]; Ptprc [HPRD, Wang; PMID 12519755]; Tlr2 [DIP, HINT; PMID 18765807, 20802527]; Vav1 [HPRD, Wang; PMID 15618472]